Organism: Chara braunii
Source: MapMan bin assignment (PLAZA 5.0)

Genes assigned to this bin (1):
- CBR_g48123

MapMan bin: Chromatin organisation > nucleosome remodeling > ISWI chromatin remodeling complexes > shared ATPase component (CHR11/CHR17)
Identifier: 12.4.2.1
Parent bin: Chromatin organisation > nucleosome remodeling > ISWI chromatin remodeling complexes
